Starch and sucrose metabolism - Vagococcus carniphilus
KEGG pathway vcp00500
Organism: Vagococcus carniphilus (Prokaryotes > Bacteria > Bacilli > Vagococcus)
The steps and any description are KEGG's general ones. This genome's genes are matched to them by orthology.
Class: Metabolism > Carbohydrate metabolism

Glycogen biosynthesis, glucose-1P => glycogen/starch (module M00854, complete in this genome):
Step 1: D-Glucose 1-phosphate => UDP-glucose. UTP + D-Glucose 1-phosphate <=> Diphosphate + UDP-glucose (R00289, EC 2.7.7.9). Catalysed by UTP--glucose-1-phosphate uridylyltransferase: galU (H9L18_03910), galU (H9L18_05540).
Step 2: UDP-glucose => Amylose. Reaction R00292. No gene is listed for this step.
Step 3: From the substrate of step 1: D-Glucose 1-phosphate => ADP-glucose. ATP + D-Glucose 1-phosphate <=> Diphosphate + ADP-glucose (R00948, EC 2.7.7.27). Catalysed by glucose-1-phosphate adenylyltransferase: glgD (H9L18_08520), H9L18_08525.
Step 4: ADP-glucose => Amylose. ADP-glucose + Amylose <=> ADP + Amylose (R02421, EC 2.4.1.21). Catalysed by starch synthase: glgA (H9L18_08515).
Step 5: Amylose <=> Starch (R02110, EC 2.4.1.18). Catalysed by 1,4-alpha-glucan branching enzyme: glgB (H9L18_08530).

Glycogen degradation, glycogen => glucose-6P (module M00855, partly present):
Step 1: Starch => D-Glucose 1-phosphate. Starch + Orthophosphate <=> Amylose + D-Glucose 1-phosphate (R02111, EC 2.4.1.1). Catalysed by glycogen phosphorylase: H9L18_08510.
Step 2: D-Glucose 1-phosphate <=> D-Glucose 6-phosphate (R08639, EC 5.4.2.2). Catalysed by phosphoglucomutase: H9L18_09230.

Further reactions:
- D-Glucose => D-Glucose 6-phosphate. ATP + D-Glucose <=> ADP + D-Glucose 6-phosphate (R00299, EC 2.7.1.2). Catalysed by glucokinase: H9L18_06765.
- alpha,alpha-Trehalose => D-Glucose + beta-D-Glucose 1-phosphate. alpha,alpha-Trehalose + Orthophosphate <=> D-Glucose + beta-D-Glucose 1-phosphate (R02727, EC 2.4.1.64). Catalysed by alpha,alpha-trehalose phosphorylase: H9L18_09085.
- beta-D-Glucose 1-phosphate <=> D-Glucose 6-phosphate (R11310, EC 5.4.2.6). Catalysed by beta-phosphoglucomutase: pgmB (H9L18_04230).
- D-Glucose 6-phosphate <=> D-Fructose 6-phosphate (R00771, EC 5.3.1.9). Catalysed by glucose-6-phosphate isomerase: H9L18_08820.
- alpha,alpha-Trehalose => alpha,alpha'-Trehalose 6-phosphate. alpha,alpha-Trehalose + Protein N(pi)-phospho-L-histidine <=> alpha,alpha'-Trehalose 6-phosphate + Protein histidine (R02780, EC 2.7.1.201). Catalysed by sugar PTS system EIIA component: H9L18_06885; trehalose PTS system EIIBC or EIIBCA component: treP (H9L18_10765).
- Cellobiose => 6-Phospho-beta-D-glucosyl-(1,4)-D-glucose. Protein N(pi)-phospho-L-histidine + Cellobiose <=> Protein histidine + 6-Phospho-beta-D-glucosyl-(1,4)-D-glucose (R11172, EC 2.7.1.205). Catalysed by cellobiose PTS system EIIA component: H9L18_02090, H9L18_03670, H9L18_12265; cellobiose PTS system EIIB component: H9L18_02105, H9L18_03665, H9L18_12255; cellobiose PTS system EIIC component: H9L18_02100, H9L18_03645, H9L18_04255, H9L18_09925, H9L18_12250.
- 6-Phospho-beta-D-glucosyl-(1,4)-D-glucose => D-Glucose 6-phosphate + D-Glucose. 6-Phospho-beta-D-glucosyl-(1,4)-D-glucose + H2O <=> D-Glucose + D-Glucose 6-phosphate (R00839, EC 3.2.1.86). Catalysed by 6-phospho-beta-glucosidase: H9L18_04175, ascB (H9L18_04385), H9L18_09095, ascB (H9L18_12200), H9L18_13395.
- Starch <=> Dextrin + Maltose (R02112, EC 3.2.1.133). Catalysed by cyclomaltodextrinase / maltogenic alpha-amylase / neopullulanase: H9L18_09270.
- Maltose => D-Glucose. Maltose + H2O <=> 2 D-Glucose (R00028, EC 3.2.1.20). Catalysed by alpha-glucosidase: H9L18_09275.
- Maltose => D-Glucose + beta-D-Glucose 1-phosphate. Maltose + Orthophosphate <=> D-Glucose + beta-D-Glucose 1-phosphate (R01555, EC 2.4.1.8). Catalysed by maltose phosphorylase: H9L18_04235.
- Maltose => Maltose 6'-phosphate. Protein N(pi)-phospho-L-histidine + Maltose <=> Protein histidine + Maltose 6'-phosphate (R04111, EC 2.7.1.208). Catalysed by sugar PTS system EIIA component: H9L18_06885; maltose PTS system EIICB or EIICBA component: H9L18_04240.
- Maltose 6'-phosphate => Maltose. Maltose 6'-phosphate + H2O <=> Maltose + Orthophosphate (R10486, EC 3.1.3.90). Catalysed by maltose 6'-phosphate phosphatase: H9L18_04245.
- Cyclomaltodextrin => Maltodextrin. Cyclomaltodextrin + H2O <=> Maltodextrin (R03122, EC 3.2.1.54). Catalysed by cyclomaltodextrinase / maltogenic alpha-amylase / neopullulanase: H9L18_09270.
- Maltodextrin => Maltose. Maltodextrin + H2O <=> Maltose (R11262, EC 3.2.1.133). Catalysed by cyclomaltodextrinase / maltogenic alpha-amylase / neopullulanase: H9L18_09270.
- Sucrose => D-Glucose + D-Fructose. Sucrose + H2O <=> D-Fructose + D-Glucose (R00801, EC 3.2.1.20). Catalysed by alpha-glucosidase: H9L18_09275.
- D-Fructose => D-Fructose 6-phosphate. ATP + D-Fructose <=> ADP + D-Fructose 6-phosphate (R00760, EC 2.7.1.4). Catalysed by fructokinase: H9L18_09960.

Compounds on the reference map, across all species:
UDP-glucose; D-Glucose; D-Fructose 6-phosphate; Sucrose; D-Glucose 6-phosphate; D-Fructose; D-Glucose 1-phosphate; Cellobiose; Maltose; Isomaltose; Starch; Dextran; GDP-glucose; ADP-glucose; CDP-glucose; beta-D-Glucose 1-phosphate; alpha,alpha'-Trehalose 6-phosphate; Amylose; Dextrin; Cellulose; beta-D-Glucoside; 1,3-beta-D-Glucan; Cyclomaltodextrin; alpha,alpha-Trehalose; alpha-D-Glucose 1,6-bisphosphate; Levanbiose; Cellodextrin; Maltodextrin; Sucrose 6'-phosphate; Maltose 6'-phosphate; (2,1-beta-D-Fructosyl)n; 6-Phospho-beta-D-glucosyl-(1,4)-D-glucose; 3-Ketosucrose; Levan; 1-alpha-D-[(1->4)-alpha-D-Glucosyl](n-1)-alpha-D-glucopyranoside; Sucrose 6-phosphate; alpha-Maltose 1-phosphate

Modules complete in this genome:
- Glycogen biosynthesis, glucose-1P => glycogen/starch (M00854)

Related pathways:
- Glycolysis / Gluconeogenesis; Mycolic acid biosynthesis; Amino sugar and nucleotide sugar metabolism
